L-tryptophan biosynthesis in Mycobacterium novum

Class: Amino-acid biosynthesis. Proteins placed by automatic annotation (unreviewed entries).

Sub-pathway: L-tryptophan from chorismate
Step 1 of 5: anthranilate synthase (EC 4.1.3.27). Genes: trpE (MNVM_39160, A0A7I7JSL8)
  chorismate + L-glutamine = anthranilate + pyruvate + L-glutamate + H(+) [RHEA:21732]
Step 3 of 5: phosphoribosylanthranilate isomerase (EC 5.3.1.24); 1-(5-phosphoribosyl)-5-[(5-phosphoribosylamino)methylideneamino]imidazole-4-carboxamide isomerase (EC 5.3.1.16). Genes: priA_2 (MNVM_39080, A0A7I7JSI4)
  N-(5-phospho-beta-D-ribosyl)anthranilate = 1-(2-carboxyphenylamino)-1-deoxy-D-ribulose 5-phosphate [RHEA:21540]
  1-(5-phospho-beta-D-ribosyl)-5-[(5-phospho-beta-D-ribosylamino)methylideneamino]imidazole-4-carboxamide = 5-[(5-phospho-1-deoxy-D-ribulos-1-ylimino)methylamino]-1-(5-phospho-beta-D-ribosyl)imidazole-4-carboxamide [RHEA:15469]
Step 4 of 5: indole-3-glycerol-phosphate synthase (EC 4.1.1.48). Genes: trpC (MNVM_39180, A0A7I7JSJ4)
  1-(2-carboxyphenylamino)-1-deoxy-D-ribulose 5-phosphate + H(+) = (1S,2R)-1-C-(indol-3-yl)glycerol 3-phosphate + CO2 + H2O [RHEA:23476]
Step 5 of 5: tryptophan synthase (EC 4.2.1.20). Genes: trpB (MNVM_39190, A0A7I7JTS4), trpA (MNVM_39200, A0A7I7JU32)
  (1S,2R)-1-C-(indol-3-yl)glycerol 3-phosphate + L-serine = D-glyceraldehyde 3-phosphate + L-tryptophan + H2O [RHEA:10532]
